L-isoleucine biosynthesis in Planctopirus limnophila DSM 3776

Class: Amino-acid biosynthesis. Proteins placed by automatic annotation (unreviewed entries).

Sub-pathway: 2-oxobutanoate from pyruvate
Step 1 of 3: (R)-citramalate synthase (EC 2.3.3.21). Genes: Plim_2070 (D5SYW5)
  pyruvate + acetyl-CoA + H2O = (3R)-citramalate + CoA + H(+) [RHEA:19045]

Sub-pathway: L-isoleucine from 2-oxobutanoate
Step 1 of 4: acetolactate synthase (EC 2.2.1.6). Genes: Plim_1192 (D5SU42), Plim_1406 (D5SVH0)
  2 pyruvate + H(+) = (2S)-2-acetolactate + CO2 [RHEA:25249]
Step 2 of 4: ketol-acid reductoisomerase (NADP(+)) (EC 1.1.1.86); ketol-acid reductoisomerase [NAD(P)(+)] (EC 1.1.1.383). Genes: ilvC (Plim_1193, D5SU43)
  (2R)-2,3-dihydroxy-3-methylbutanoate + NADP(+) = (2S)-2-acetolactate + NADPH + H(+) [RHEA:22068]
  (2R,3R)-2,3-dihydroxy-3-methylpentanoate + NADP(+) = (S)-2-ethyl-2-hydroxy-3-oxobutanoate + NADPH + H(+) [RHEA:13493]
Step 3 of 4: dihydroxy-acid dehydratase (EC 4.2.1.9). Genes: ilvD (Plim_3236, D5STM1)
  (2R)-2,3-dihydroxy-3-methylbutanoate = 3-methyl-2-oxobutanoate + H2O [RHEA:24809]
  (2R,3R)-2,3-dihydroxy-3-methylpentanoate = (S)-3-methyl-2-oxopentanoate + H2O [RHEA:27694]
Step 4 of 4: branched-chain-amino-acid transaminase (EC 2.6.1.42). Genes: ilvE (Plim_3544, D5SV71)
  L-isoleucine + 2-oxoglutarate = (S)-3-methyl-2-oxopentanoate + L-glutamate [RHEA:24801]
  L-leucine + 2-oxoglutarate = 4-methyl-2-oxopentanoate + L-glutamate [RHEA:18321]
  L-valine + 2-oxoglutarate = 3-methyl-2-oxobutanoate + L-glutamate [RHEA:24813]
